Insect hormone biosynthesis - Bubalus kerabau (carabao)
KEGG pathway bke00981
Organism: Bubalus kerabau (carabao) (Eukaryotes > Animals > Mammals > Artiodactyla)
The steps and any description are KEGG's general ones. This genome's genes are matched to them by orthology.
Only part of this genome's gene assignments is listed here.
Class: Metabolism > Metabolism of terpenoids and polyketides

## Reactions
* 2-trans,6-trans-Farnesal => Farnesoic acid. 2-trans,6-trans-Farnesal + NAD+ + H2O <=> Farnesoic acid + NADH + H+ (R08146, EC 1.2.1.3). Catalysed by aldehyde dehydrogenase (NAD+): ALDH2 (129630135), ALDH3A2 (129649208), ALDH1B1 (129650278).
